Organism: Wenjunlia vitaminophila. Proteins placed by automatic annotation (unreviewed entries).

Member: 3-hydroxyacyl-CoA dehydrogenase (EC 1.1.1.35). Genes: AQ490_01025 (A0A0T6LYW2)
  a (3S)-3-hydroxyacyl-CoA + NAD(+) = a 3-oxoacyl-CoA + NADH + H(+) [RHEA:22432]

Pathway: fatty acid beta-oxidation (lipid metabolism) in Wenjunlia vitaminophila.
